L-methionine biosynthesis via de novo pathway in Eudyptes sclateri

Class: Amino-acid biosynthesis. Proteins placed by automatic annotation (unreviewed entries).

Sub-pathway: L-methionine from L-homocysteine (MetH route)
Step 1 of 1: methionine synthase (EC 2.1.1.13). Genes: MTR (FQV14_0012927, A0A8J4JFE1)
  (6S)-5-methyl-5,6,7,8-tetrahydrofolate + L-homocysteine = (6S)-5,6,7,8-tetrahydrofolate + L-methionine [RHEA:11172]

Not placed at a step:
Other members. Genes: Bhmt (FQV14_0002316, A0A8J4K074)
